# Predicted complex TMA20-TMA22
Organism: Saccharomyces cerevisiae S288C
Complex Portal accession: CPX-27251

Components:
1. TMA22 (Translation machinery-associated protein 22, UniProt P47089)
2. TMA20 (Translation machinery-associated protein 20, UniProt P89886)

Evidence: machine learning method evidence used in automatic assertion (ECO:0008004)